Organism: Thermodesulfatator indicus DSM 15286. Proteins placed by automatic annotation (unreviewed entries).

Member: glycerol-3-phosphate dehydrogenase [NAD(P)(+)] (EC 1.1.1.94); glycerol-3-phosphate dehydrogenase (NAD(+)) (EC 1.1.1.8). Genes: gpsA (Thein_1568, F8AAK3)
  sn-glycerol 3-phosphate + NAD(+) = dihydroxyacetone phosphate + NADH + H(+) [RHEA:11092]
  sn-glycerol 3-phosphate + NADP(+) = dihydroxyacetone phosphate + NADPH + H(+) [RHEA:11096]

Pathway: glycerophospholipid metabolism (membrane lipid metabolism) in Thermodesulfatator indicus DSM 15286.
